Selenocompound metabolism - Corvus brachyrhynchos (American crow)
KEGG pathway cbrc00450
Organism: Corvus brachyrhynchos (American crow) (Eukaryotes > Animals > Birds > Passeriformes)
Derived from the reference map by orthology, which does not show that the pathway is active here.
Class: Metabolism > Metabolism of other amino acids

[Reactions]
- L-Selenocysteine => L-Alanine + Hydrogen selenide. L-Selenocysteine + Reduced acceptor <=> Hydrogen selenide + L-Alanine + Acceptor (R03599, EC 4.4.1.16). Catalysed by selenocysteine lyase: SCLY (103612414).
- Hydrogen selenide => Selenophosphoric acid. ATP + Hydrogen selenide + H2O <=> AMP + Selenophosphoric acid + Orthophosphate (R03595, EC 2.7.9.3). Catalysed by selenide, water dikinase: SEPHS1 (103619804).
- O-Phosphoseryl-tRNA(Sec) + Selenophosphoric acid => L-Selenocysteinyl-tRNA(Sec). O-Phosphoseryl-tRNA(Sec) + Selenophosphoric acid + H2O <=> L-Selenocysteinyl-tRNA(Sec) + 2 Orthophosphate (R08224, EC 2.9.1.2). Catalysed by O-phospho-L-seryl-tRNASec:L-selenocysteinyl-tRNA synthase: SEPSECS (103625659).
- Selenate => Adenylyl selenate. ATP + Selenate <=> Diphosphate + Adenylyl selenate (R04929, EC 2.7.7.4). Catalysed by 3'-phosphoadenosine 5'-phosphosulfate synthase: PAPSS2 (103615276), PAPSS1 (103617326).
- Se-Methyl-L-selenocysteine => Methaneselenol. Se-Methyl-L-selenocysteine + H2O <=> Pyruvate + Ammonia + Methaneselenol (R09366, EC 4.4.1.1, 4.4.1.13). Catalysed by kynurenine---oxoglutarate transaminase / cysteine-S-conjugate beta-lyase / glutamine---phenylpyruvate transaminase: KYAT3 (103612609), KYAT1 (103623176); cystathionine gamma-lyase: 103621160, 103621814, 103621866.
- Se-Methyl-L-selenocysteine => Methylselenopyruvate. Se-Methyl-L-selenocysteine + 4-Methylthio-2-oxobutanoic acid <=> Methylselenopyruvate + L-Methionine (R09373, EC 2.6.1.-). Catalysed by kynurenine---oxoglutarate transaminase / cysteine-S-conjugate beta-lyase / glutamine---phenylpyruvate transaminase: KYAT3, KYAT1.
- L-Selenocystathionine => Selenohomocysteine. L-Selenocystathionine + H2O <=> Selenohomocysteine + Ammonia + Pyruvate (R04941, EC 4.4.1.13). Catalysed by kynurenine---oxoglutarate transaminase / cysteine-S-conjugate beta-lyase / glutamine---phenylpyruvate transaminase: KYAT3, KYAT1.
- Selenohomocysteine => L-Selenomethionine. Selenohomocysteine + 5-Methyltetrahydropteroyltri-L-glutamate <=> L-Selenomethionine + Tetrahydropteroyltri-L-glutamate (R09365, EC 2.1.1.13). Catalysed by 5-methyltetrahydrofolate--homocysteine methyltransferase: MTR (103624148).
- L-Selenomethionine => Methaneselenol. L-Selenomethionine + H2O <=> Methaneselenol + Ammonia + 2-Oxobutanoate (R04770, EC 4.4.1.1). Catalysed by cystathionine gamma-lyase: 103621160, 103621814, 103621866.
- L-Selenomethionine => Selenomethionyl-tRNA(Met). ATP + L-Selenomethionine + tRNA(Met) <=> AMP + Diphosphate + Selenomethionyl-tRNA(Met) (R04773, EC 6.1.1.10). Catalysed by methionyl-tRNA synthetase: 103611931, MARS2 (103622269).
- Selenite => Hydrogen selenide. Hydrogen selenide + 3 NADP+ + 3 H2O <=> Selenite + 3 NADPH + 5 H+ (R03596, EC 1.8.1.9). Catalysed by thioredoxin reductase (NADPH): TXNRD3 (103614317), TXNRD2 (103616098), TXNRD1 (103618028).
- L-Seryl-tRNA(Sec) => O-Phosphoseryl-tRNA(Sec). L-Seryl-tRNA(Sec) + ATP <=> O-Phosphoseryl-tRNA(Sec) + ADP (R08223, EC 2.7.1.164). Catalysed by O-phosphoseryl-tRNA(Sec) kinase: PSTK (103621487).
- Methylselenic acid => Methaneselenol. 2 NADPH + 2 H+ + Methylselenic acid <=> 2 NADP+ + 2 H2O + Methaneselenol (R09372, EC 1.8.1.9). Catalysed by thioredoxin reductase (NADPH): TXNRD3, TXNRD2, TXNRD1.
